Organism: [Clostridium] clostridioforme 90A6. Proteins placed by automatic annotation (unreviewed entries).

Sub-pathway: FMN from riboflavin (ATP route)
Step 1 of 1: riboflavin kinase (EC 2.7.1.26); FAD synthase (EC 2.7.7.2). Genes: HMPREF1083_05493 (R0B0M4)
  riboflavin + ATP = FMN + ADP + H(+) [RHEA:14357]
  FMN + ATP + H(+) = FAD + diphosphate [RHEA:17237]

Pathway: FMN biosynthesis (cofactor biosynthesis) in [Clostridium] clostridioforme 90A6.
